One subsystem of Gut microbiome atlas model msp_0612, a genome-scale metabolic model of unclassified Oscillospiraceae (metagenomic species pangenome msp_0612): 15 reactions.
The model file names no subsystems; reactions are grouped by the subsystem or pathway that their identifiers have in BiGG, VMH, KEGG or MetaCyc, so a group may be only a fragment of its pathway.

- NADH + H+ + Dihydrofolate -> NAD + Tetrahydrofolate in the cytosol. 5,6,7,8-Tetrahydrofolate:NAD+ oxidoreductase (EC 1.5.1.3), no gene assigned.
- ATP + Formate + Tetrahydrofolate -> ADP + Phosphate + 10-Formyltetrahydrofolate in the cytosol. Formate:tetrahydrofolate ligase (ADP-forming) (EC 3.5.4.9, 6.3.4.3), no gene assigned.
- H2O + 5-10-Methenyltetrahydrofolate <-> H+ + 10-Formyltetrahydrofolate in the cytosol. 5,10-Methenyltetrahydrofolate 5-hydrolase(decyclizing) (EC 3.5.4.9, 6.3.4.3), no gene assigned.
- 10-Formyltetrahydrofolate + L-Methionyl-tRNA -> H+ + Tetrahydrofolate + N-Formylmethionyl-tRNA in the cytosol. 10-Formyltetrahydrofolate:L-methionyl-tRNA N-formyltransferase (EC 2.1.2.9), no gene assigned.
- 2 NADP + Tetrahydrofolate -> 2 NADPH + 2 H+ + Folate in the cytosol. dihydrofolate reductase (EC 1.5.1.3), no gene assigned.
- 2 NAD + Tetrahydrofolate <-> 2 NADH + 2 H+ + Folate in the cytosol. 5,6,7,8-Tetrahydrofolate:NAD+ oxidoreductase (EC 1.5.1.3), no gene assigned.
- NADPH + H+ + Dihydrofolate -> NADP + Tetrahydrofolate in the cytosol. 5,6,7,8-Tetrahydrofolate:NADP+ oxidoreductase (EC 1.5.1.3), no gene assigned.
- NADP + 5-10-Methylenetetrahydrofolate <-> NADPH + 5-10-Methenyltetrahydrofolate in the cytosol. 5,10-methylenetetrahydrofolate:NADP+ oxidoreductase (EC 1.5.1.5), no gene assigned.
- H2O + 5-10-Methenyltetrahydrofolate <-> H+ + 5-Formyltetrahydrofolate in the cytosol. S-Aminomethyldihydrolipoylprotein:(6S)-tetrahydrofolate (EC 2.1.2.10), no gene assigned.
- ATP + 5-Formyltetrahydrofolate -> ADP + Phosphate + 5-10-Methenyltetrahydrofolate in the cytosol. 5-Formyltetrahydrofolate cyclo-ligase (ADP-forming) (EC 6.3.3.2), no gene assigned.
- H2O + 5-10-Methenyltetrahydrofolate + GAR -> 2 H+ + Tetrahydrofolate + N-Formyl-GAR in the cytosol. rxn03005 (EC 2.1.2.2), no gene assigned.
- NADPH + H+ + 5-10-Methylenetetrahydrofolate -> NADP + 5-Methyltetrahydrofolate in the cytosol. 5-methyltetrahydrofolate:NADP+ oxidoreductase (EC 1.5.1.20, 1.7.99.5), no gene assigned.
- NAD + Dihydrofolate -> NADH + H+ + Folate in the cytosol. Dihydrofolate:NAD+ oxidoreductase (EC 1.5.1.3), no gene assigned.
- NADP + Dihydrofolate -> NADPH + H+ + Folate in the cytosol. Dihydrofolate:NADP+ oxidoreductase (EC 1.5.1.3), no gene assigned.
- NADH + H+ + 5-10-Methylenetetrahydrofolate -> NAD + 5-Methyltetrahydrofolate in the cytosol. 5-methyltetrahydrofolate:NAD+ oxidoreductase (EC 1.5.1.20), no gene assigned.

Subsystem: One carbon pool by folate